[NiFe] hydrogenase maturation in Nitrosococcus halophilus Nc 4

Class: Protein modification. Proteins placed by automatic annotation (unreviewed entries).

Member. Genes: Nhal_1351 (D5C0H6)
  C-terminal L-cysteinyl-[HypE protein] + carbamoyl phosphate + ATP + H2O = C-terminal S-carboxamide-L-cysteinyl-[HypE protein] + AMP + phosphate + diphosphate + H(+) [RHEA:55636]
